# Potri.017G013700 targets (part 2 of 2)

Organism: Populus trichocarpa
Source: PlantRegMap
Method: promoter scan with the factor's binding motif, no further support

Genes with the motif in their promoter, continued:
Potri.008G209000, Potri.008G209200, Potri.008G211000, Potri.008G211800, Potri.008G212800, Potri.008G214300, Potri.008G214700, Potri.008G216600, Potri.008G219300, Potri.008G220400, Potri.008G223100, Potri.008G223400, Potri.008G225700, Potri.009G001400, Potri.009G005800, Potri.009G007200, Potri.009G008300, Potri.009G008800, Potri.009G010100, Potri.009G012700, Potri.009G013700, Potri.009G015400, Potri.009G017900, Potri.009G018100, Potri.009G019500,
Potri.009G022300, Potri.009G023000, Potri.009G024600, Potri.009G026200, Potri.009G032800, Potri.009G034800, Potri.009G037600, Potri.009G049700, Potri.009G050600, Potri.009G051000, Potri.009G051100, Potri.009G051500, Potri.009G051700, Potri.009G053800, Potri.009G055500, Potri.009G055600, Potri.009G059100, Potri.009G059900, Potri.009G061700, Potri.009G067400, Potri.009G069200, Potri.009G070000, Potri.009G070500, Potri.009G074800, Potri.009G076300,
Potri.009G077000, Potri.009G079000, Potri.009G079900, Potri.009G083100, Potri.009G085200, Potri.009G085300, Potri.009G091700, Potri.009G093100, Potri.009G096100, Potri.009G096600, Potri.009G099800, Potri.009G100300, Potri.009G101900, Potri.009G103800, Potri.009G105100, Potri.009G105700, Potri.009G108100, Potri.009G108400, Potri.009G110400, Potri.009G110700, Potri.009G111300, Potri.009G112200, Potri.009G112600, Potri.009G112700, Potri.009G112800,
Potri.009G116500, Potri.009G117700, Potri.009G118000, Potri.009G120200, Potri.009G122000, Potri.009G125500, Potri.009G134300, Potri.009G135300, Potri.009G135500, Potri.009G138200, Potri.009G140200, Potri.009G140400, Potri.009G141000, Potri.009G143000, Potri.009G145300, Potri.009G148700, Potri.009G152500, Potri.009G153300, Potri.009G154400, Potri.009G154600, Potri.009G155600, Potri.009G155900, Potri.009G156100, Potri.009G156400, Potri.009G156500,
Potri.009G158800, Potri.009G159300, Potri.009G160100, Potri.009G162900, Potri.009G164600, Potri.009G165300, Potri.009G165400, Potri.009G167500, Potri.009G167600, Potri.009G168200, Potri.009G168300, Potri.009G168600, Potri.009G169800, Potri.009G170000, Potri.010G001200, Potri.010G002400, Potri.010G003600, Potri.010G003700, Potri.010G003900, Potri.010G004200, Potri.010G005400, Potri.010G005900, Potri.010G008900, Potri.010G009300, Potri.010G009900,
Potri.010G010300, Potri.010G010700, Potri.010G013000, Potri.010G014600, Potri.010G016600, Potri.010G019700, Potri.010G020100, Potri.010G027400, Potri.010G028300, Potri.010G029400, Potri.010G029500, Potri.010G030200, Potri.010G031500, Potri.010G033300, Potri.010G034800, Potri.010G038400, Potri.010G038900, Potri.010G040100, Potri.010G041600, Potri.010G042100, Potri.010G043900, Potri.010G045500, Potri.010G045800, Potri.010G046800, Potri.010G048400,
Potri.010G050900, Potri.010G053600, Potri.010G054500, Potri.010G054600, Potri.010G057500, Potri.010G057900, Potri.010G058200, Potri.010G058900, Potri.010G059000, Potri.010G060700, Potri.010G061800, Potri.010G066800, Potri.010G070700, Potri.010G072900, Potri.010G073300, Potri.010G076600, Potri.010G076800, Potri.010G078900, Potri.010G079000, Potri.010G079600, Potri.010G080100, Potri.010G082500, Potri.010G085000, Potri.010G086200, Potri.010G086300,
Potri.010G089600, Potri.010G090800, Potri.010G092500, Potri.010G092600, Potri.010G093400, Potri.010G094700, Potri.010G096500, Potri.010G096900, Potri.010G097400, Potri.010G097500, Potri.010G098600, Potri.010G106300, Potri.010G107900, Potri.010G112100, Potri.010G112700, Potri.010G114200, Potri.010G119400, Potri.010G119500, Potri.010G123200, Potri.010G123500, Potri.010G123900, Potri.010G125000, Potri.010G126300, Potri.010G128800, Potri.010G129400,
Potri.010G130700, Potri.010G132400, Potri.010G132800, Potri.010G144300, Potri.010G147400, Potri.010G151000, Potri.010G151300, Potri.010G153300, Potri.010G153900, Potri.010G159200, Potri.010G159500, Potri.010G159900, Potri.010G162500, Potri.010G163700, Potri.010G165200, Potri.010G167200, Potri.010G167300, Potri.010G167700, Potri.010G168200, Potri.010G169400, Potri.010G169800, Potri.010G171100, Potri.010G175500, Potri.010G177100, Potri.010G177300,
Potri.010G177600, Potri.010G177800, Potri.010G179500, Potri.010G180700, Potri.010G181200, Potri.010G181800, Potri.010G185700, Potri.010G188100, Potri.010G188600, Potri.010G188800, Potri.010G191400, Potri.010G191500, Potri.010G192700, Potri.010G192800, Potri.010G194000, Potri.010G194200, Potri.010G195700, Potri.010G196400, Potri.010G197600, Potri.010G200600, Potri.010G205600, Potri.010G207100, Potri.010G209700, Potri.010G211200, Potri.010G211300,
Potri.010G213400, Potri.010G214500, Potri.010G217900, Potri.010G220400, Potri.010G221400, Potri.010G221600, Potri.010G223000, Potri.010G227000, Potri.010G227200, Potri.010G227300, Potri.010G228800, Potri.010G229000, Potri.010G229800, Potri.010G229900, Potri.010G231200, Potri.010G233900, Potri.010G234600, Potri.010G235200, Potri.010G240900, Potri.010G241800, Potri.010G242000, Potri.010G248200, Potri.010G251800, Potri.010G253500, Potri.011G001100,
Potri.011G001600, Potri.011G001700, Potri.011G002300, Potri.011G003200, Potri.011G005200, Potri.011G007400, Potri.011G007500, Potri.011G007700, Potri.011G010200, Potri.011G012800, Potri.011G016700, Potri.011G017200, Potri.011G018300, Potri.011G019900, Potri.011G020400, Potri.011G023400, Potri.011G024200, Potri.011G024700, Potri.011G025500, Potri.011G025700, Potri.011G027200, Potri.011G029300, Potri.011G030300, Potri.011G032500, Potri.011G037500,
Potri.011G041500, Potri.011G042200, Potri.011G042500, Potri.011G047000, Potri.011G047200, Potri.011G048800, Potri.011G054300, Potri.011G055400, Potri.011G056600, Potri.011G058000, Potri.011G060500, Potri.011G063700, Potri.011G063900, Potri.011G068000, Potri.011G068100, Potri.011G069100, Potri.011G069200, Potri.011G069900, Potri.011G070400, Potri.011G070800, Potri.011G071200, Potri.011G071400, Potri.011G075200, Potri.011G076200, Potri.011G076500,
Potri.011G078400, Potri.011G079800, Potri.011G081100, Potri.011G082000, Potri.011G082300, Potri.011G085200, Potri.011G087600, Potri.011G087800, Potri.011G090000, Potri.011G090800, Potri.011G093400, Potri.011G093600, Potri.011G093800, Potri.011G095300, Potri.011G096200, Potri.011G096400, Potri.011G096700, Potri.011G098200, Potri.011G101400, Potri.011G102100, Potri.011G103100, Potri.011G104000, Potri.011G104900, Potri.011G105000, Potri.011G105100,
Potri.011G106900, Potri.011G110100, Potri.011G110600, Potri.011G111500, Potri.011G116000, Potri.011G124600, Potri.011G125500, Potri.011G126300, Potri.011G128300, Potri.011G129000, Potri.011G129300, Potri.011G130400, Potri.011G131100, Potri.011G132100, Potri.011G132300, Potri.011G132400, Potri.011G135900, Potri.011G136200, Potri.011G136700, Potri.011G136900, Potri.011G137600, Potri.011G138000, Potri.011G141200, Potri.011G144500, Potri.011G150400,
Potri.011G162000, Potri.011G164200, Potri.011G165100, Potri.011G167600, Potri.012G000500, Potri.012G001500, Potri.012G003200, Potri.012G005000, Potri.012G005400, Potri.012G006100, Potri.012G008400, Potri.012G008600, Potri.012G009300, Potri.012G009700, Potri.012G010400, Potri.012G010700, Potri.012G011700, Potri.012G016300, Potri.012G016700, Potri.012G017000, Potri.012G021300, Potri.012G022400, Potri.012G024700, Potri.012G025400, Potri.012G026000,
Potri.012G026300, Potri.012G027800, Potri.012G028100, Potri.012G028300, Potri.012G029100, Potri.012G029700, Potri.012G030700, Potri.012G030800, Potri.012G030900, Potri.012G033100, Potri.012G033300, Potri.012G036700, Potri.012G036900, Potri.012G037200, Potri.012G038300, Potri.012G040200, Potri.012G044100, Potri.012G047800, Potri.012G048500, Potri.012G048600, Potri.012G048800, Potri.012G050100, Potri.012G052200, Potri.012G053700, Potri.012G054900,
Potri.012G055400, Potri.012G055500, Potri.012G059400, Potri.012G061500, Potri.012G064000, Potri.012G064400, Potri.012G064600, Potri.012G064700, Potri.012G065000, Potri.012G065100, Potri.012G065700, Potri.012G067000, Potri.012G068300, Potri.012G068700, Potri.012G071700, Potri.012G072600, Potri.012G079500, Potri.012G081200, Potri.012G083400, Potri.012G084200, Potri.012G086800, Potri.012G090500, Potri.012G092000, Potri.012G092700, Potri.012G094600,
Potri.012G095600, Potri.012G095700, Potri.012G098300, Potri.012G102900, Potri.012G103900, Potri.012G104400, Potri.012G105300, Potri.012G105400, Potri.012G105900, Potri.012G106800, Potri.012G108700, Potri.012G109300, Potri.012G109400, Potri.012G112200, Potri.012G116400, Potri.012G116500, Potri.012G117400, Potri.012G119500, Potri.012G121900, Potri.012G122200, Potri.012G122300, Potri.012G122600, Potri.012G122900, Potri.012G124400, Potri.012G125600,
Potri.012G127000, Potri.012G127800, Potri.012G131800, Potri.012G132700, Potri.012G132900, Potri.012G140700, Potri.012G141800, Potri.012G142200, Potri.012G144200, Potri.012G145100, Potri.013G004000, Potri.013G004400, Potri.013G006400, Potri.013G007100, Potri.013G008900, Potri.013G015000, Potri.013G015600, Potri.013G016100, Potri.013G018000, Potri.013G025800, Potri.013G026400, Potri.013G026500, Potri.013G028900, Potri.013G030600, Potri.013G032800,
Potri.013G033400, Potri.013G037600, Potri.013G040000, Potri.013G041500, Potri.013G042200, Potri.013G042400, Potri.013G042700, Potri.013G042900, Potri.013G043600, Potri.013G045700, Potri.013G045900, Potri.013G056200, Potri.013G059300, Potri.013G064400, Potri.013G065200, Potri.013G065400, Potri.013G069700, Potri.013G070000, Potri.013G073000, Potri.013G073300, Potri.013G075900, Potri.013G077200, Potri.013G079600, Potri.013G083300, Potri.013G085900,
Potri.013G086500, Potri.013G087800, Potri.013G091400, Potri.013G092000, Potri.013G094400, Potri.013G094600, Potri.013G095300, Potri.013G097500, Potri.013G097700, Potri.013G098600, Potri.013G099100, Potri.013G099900, Potri.013G100300, Potri.013G100400, Potri.013G102700, Potri.013G103300, Potri.013G105000, Potri.013G106200, Potri.013G106400, Potri.013G110500, Potri.013G111100, Potri.013G111800, Potri.013G113200, Potri.013G115200, Potri.013G116200,
Potri.013G122800, Potri.013G124700, Potri.013G126000, Potri.013G130700, Potri.013G133400, Potri.013G151700, Potri.013G157300, Potri.013G157500, Potri.013G157600, Potri.013G159800, Potri.013G159900, Potri.013G160700, Potri.013G161000, Potri.013G161100, Potri.013G161300, Potri.014G003400, Potri.014G003800, Potri.014G004700, Potri.014G005000, Potri.014G006600, Potri.014G009900, Potri.014G010000, Potri.014G012800, Potri.014G015100, Potri.014G019300,
Potri.014G020300, Potri.014G021300, Potri.014G021800, Potri.014G021900, Potri.014G027000, Potri.014G028700, Potri.014G030000, Potri.014G032400, Potri.014G032500, Potri.014G033800, Potri.014G036000, Potri.014G036900, Potri.014G042300, Potri.014G043300, Potri.014G045700, Potri.014G046300, Potri.014G047100, Potri.014G047300, Potri.014G047700, Potri.014G047800, Potri.014G049200, Potri.014G051200, Potri.014G051800, Potri.014G052500, Potri.014G052900,
Potri.014G053600, Potri.014G054300, Potri.014G055100, Potri.014G056600, Potri.014G059300, Potri.014G062000, Potri.014G063100, Potri.014G065400, Potri.014G067300, Potri.014G070100, Potri.014G071100, Potri.014G072800, Potri.014G076900, Potri.014G078600, Potri.014G078700, Potri.014G080700, Potri.014G082400, Potri.014G083600, Potri.014G083800, Potri.014G084400, Potri.014G084600, Potri.014G085200, Potri.014G085400, Potri.014G089300, Potri.014G090400,
Potri.014G090500, Potri.014G092100, Potri.014G097100, Potri.014G097800, Potri.014G099900, Potri.014G100400, Potri.014G101700, Potri.014G103400, Potri.014G103800, Potri.014G104000, Potri.014G104900, Potri.014G105300, Potri.014G108700, Potri.014G111800, Potri.014G112600, Potri.014G112700, Potri.014G112900, Potri.014G113700, Potri.014G113800, Potri.014G114500, Potri.014G114700, Potri.014G116800, Potri.014G117600, Potri.014G119000, Potri.014G119400,
Potri.014G121100, Potri.014G121400, Potri.014G124200, Potri.014G126200, Potri.014G126400, Potri.014G126500, Potri.014G128300, Potri.014G129100, Potri.014G129700, Potri.014G130000, Potri.014G130500, Potri.014G131400, Potri.014G132100, Potri.014G132800, Potri.014G135300, Potri.014G137600, Potri.014G137900, Potri.014G140700, Potri.014G141400, Potri.014G144800, Potri.014G145700, Potri.014G146200, Potri.014G146500, Potri.014G146700, Potri.014G148900,
Potri.014G149300, Potri.014G154500, Potri.014G155000, Potri.014G155800, Potri.014G155900, Potri.014G157800, Potri.014G158800, Potri.014G159100, Potri.014G161500, Potri.014G162100, Potri.014G163600, Potri.014G167500, Potri.014G168100, Potri.014G171200, Potri.014G171900, Potri.014G172300, Potri.014G175300, Potri.014G176500, Potri.014G177000, Potri.014G178000, Potri.014G178800, Potri.014G178900, Potri.014G180100, Potri.014G180200, Potri.014G180400,
Potri.014G181500, Potri.014G182900, Potri.014G183600, Potri.014G183700, Potri.014G185600, Potri.014G185900, Potri.014G186200, Potri.014G186300, Potri.014G186400, Potri.014G187200, Potri.014G192900, Potri.014G193500, Potri.014G194500, Potri.014G195900, Potri.014G196600, Potri.015G000400, Potri.015G000600, Potri.015G001700, Potri.015G002100, Potri.015G003100, Potri.015G005000, Potri.015G011200, Potri.015G011700, Potri.015G012400, Potri.015G012700,
Potri.015G012800, Potri.015G014900, Potri.015G015100, Potri.015G015500, Potri.015G016400, Potri.015G017100, Potri.015G018400, Potri.015G021200, Potri.015G027000, Potri.015G027300, Potri.015G028400, Potri.015G029700, Potri.015G032700, Potri.015G034800, Potri.015G036800, Potri.015G037500, Potri.015G038600, Potri.015G038800, Potri.015G040300, Potri.015G042100, Potri.015G042900, Potri.015G044700, Potri.015G045000, Potri.015G045500, Potri.015G046600,
Potri.015G047500, Potri.015G047600, Potri.015G050400, Potri.015G050500, Potri.015G050600, Potri.015G051800, Potri.015G052600, Potri.015G053100, Potri.015G053200, Potri.015G053300, Potri.015G054200, Potri.015G054300, Potri.015G056200, Potri.015G057100, Potri.015G058000, Potri.015G060000, Potri.015G062700, Potri.015G062800, Potri.015G063300, Potri.015G066500, Potri.015G066700, Potri.015G070200, Potri.015G070800, Potri.015G074800, Potri.015G075700,
Potri.015G076500, Potri.015G078000, Potri.015G081200, Potri.015G082500, Potri.015G087900, Potri.015G090100, Potri.015G090300, Potri.015G091200, Potri.015G091900, Potri.015G094400, Potri.015G094500, Potri.015G096600, Potri.015G097200, Potri.015G097400, Potri.015G097900, Potri.015G101000, Potri.015G102200, Potri.015G102700, Potri.015G102900, Potri.015G103100, Potri.015G104600, Potri.015G107200, Potri.015G108600, Potri.015G112300, Potri.015G118400,
Potri.015G119500, Potri.015G120600, Potri.015G121100, Potri.015G121900, Potri.015G124800, Potri.015G127900, Potri.015G128000, Potri.015G128600, Potri.015G129800, Potri.015G131100, Potri.015G135000, Potri.015G137800, Potri.015G139000, Potri.015G141800, Potri.015G141900, Potri.015G142100, Potri.015G144200, Potri.015G145000, Potri.015G145300, Potri.015G147700, Potri.016G001600, Potri.016G002200, Potri.016G002700, Potri.016G009400, Potri.016G010700,
Potri.016G011300, Potri.016G011500, Potri.016G011700, Potri.016G011900, Potri.016G012000, Potri.016G014800, Potri.016G015100, Potri.016G015300, Potri.016G018500, Potri.016G018700, Potri.016G019300, Potri.016G023400, Potri.016G024500, Potri.016G028300, Potri.016G032600, Potri.016G037800, Potri.016G039400, Potri.016G042400, Potri.016G042500, Potri.016G044000, Potri.016G046500, Potri.016G052700, Potri.016G054700, Potri.016G056600, Potri.016G056900,
Potri.016G058000, Potri.016G059400, Potri.016G059600, Potri.016G059900, Potri.016G060300, Potri.016G062200, Potri.016G064300, Potri.016G065100, Potri.016G066900, Potri.016G067700, Potri.016G069100, Potri.016G069800, Potri.016G071300, Potri.016G072200, Potri.016G072500, Potri.016G075000, Potri.016G075800, Potri.016G076100, Potri.016G077700, Potri.016G078500, Potri.016G080900, Potri.016G081500, Potri.016G082400, Potri.016G083400, Potri.016G087400,
Potri.016G088800, Potri.016G089800, Potri.016G091400, Potri.016G092500, Potri.016G095600, Potri.016G095900, Potri.016G096400, Potri.016G097900, Potri.016G099700, Potri.016G100000, Potri.016G103200, Potri.016G106200, Potri.016G107800, Potri.016G112900, Potri.016G116400, Potri.016G119800, Potri.016G120600, Potri.016G122300, Potri.016G124700, Potri.016G127700, Potri.016G128400, Potri.016G130900, Potri.016G131200, Potri.016G131800, Potri.016G132400,
Potri.016G133400, Potri.016G135900, Potri.016G139900, Potri.016G140700, Potri.016G143600, Potri.016G143700, Potri.017G000800, Potri.017G001000, Potri.017G006800, Potri.017G006900, Potri.017G007300, Potri.017G010400, Potri.017G013500, Potri.017G018200, Potri.017G018900, Potri.017G019200, Potri.017G021500, Potri.017G024700, Potri.017G025700, Potri.017G026600, Potri.017G028500, Potri.017G028600, Potri.017G030900, Potri.017G034000, Potri.017G034300,
Potri.017G038600, Potri.017G039500, Potri.017G040800, Potri.017G041000, Potri.017G041300, Potri.017G041400, Potri.017G042700, Potri.017G044300, Potri.017G044500, Potri.017G045300, Potri.017G051300, Potri.017G056200, Potri.017G056600, Potri.017G056700, Potri.017G057400, Potri.017G057600, Potri.017G058100, Potri.017G058300, Potri.017G058400, Potri.017G059400, Potri.017G060000, Potri.017G063200, Potri.017G064800, Potri.017G064900, Potri.017G065300,
Potri.017G066500, Potri.017G069000, Potri.017G071400, Potri.017G072400, Potri.017G072900, Potri.017G077200, Potri.017G083300, Potri.017G084600, Potri.017G087600, Potri.017G089400, Potri.017G095500, Potri.017G096900, Potri.017G097400, Potri.017G097800, Potri.017G099700, Potri.017G100800, Potri.017G101500, Potri.017G103200, Potri.017G104900, Potri.017G106500, Potri.017G107200, Potri.017G110100, Potri.017G110400, Potri.017G111600, Potri.017G113400,
Potri.017G114600, Potri.017G115300, Potri.017G115700, Potri.017G116400, Potri.017G117300, Potri.017G117700, Potri.017G118800, Potri.017G119100, Potri.017G119700, Potri.017G120700, Potri.017G120900, Potri.017G122700, Potri.017G124800, Potri.017G133700, Potri.017G135200, Potri.017G142200, Potri.017G144900, Potri.017G147700, Potri.017G150800, Potri.017G150900, Potri.017G152100, Potri.017G154000, Potri.017G154900, Potri.017G155100, Potri.017G155300,
Potri.018G000500, Potri.018G000700, Potri.018G002800, Potri.018G005100, Potri.018G005900, Potri.018G006600, Potri.018G007300, Potri.018G010200, Potri.018G011700, Potri.018G015100, Potri.018G016700, Potri.018G017700, Potri.018G019600, Potri.018G021700, Potri.018G023200, Potri.018G023700, Potri.018G024500, Potri.018G026500, Potri.018G029600, Potri.018G031100, Potri.018G032300, Potri.018G035100, Potri.018G035500, Potri.018G038600, Potri.018G038700,
Potri.018G039100, Potri.018G039700, Potri.018G041000, Potri.018G041100, Potri.018G041200, Potri.018G041900, Potri.018G044200, Potri.018G045100, Potri.018G047300, Potri.018G047800, Potri.018G053200, Potri.018G055100, Potri.018G058000, Potri.018G058400, Potri.018G060500, Potri.018G061000, Potri.018G062900, Potri.018G063700, Potri.018G066400, Potri.018G066600, Potri.018G068900, Potri.018G071400, Potri.018G072300, Potri.018G074200, Potri.018G074800,
Potri.018G075800, Potri.018G077100, Potri.018G079100, Potri.018G081000, Potri.018G081500, Potri.018G082100, Potri.018G084500, Potri.018G085300, Potri.018G085400, Potri.018G087800, Potri.018G090600, Potri.018G091300, Potri.018G096700, Potri.018G096800, Potri.018G096900, Potri.018G101200, Potri.018G103100, Potri.018G103700, Potri.018G104300, Potri.018G105900, Potri.018G106600, Potri.018G110800, Potri.018G113100, Potri.018G114300, Potri.018G116700,
Potri.018G117000, Potri.018G117200, Potri.018G117600, Potri.018G117700, Potri.018G119200, Potri.018G119300, Potri.018G120200, Potri.018G120800, Potri.018G120900, Potri.018G121900, Potri.018G122200, Potri.018G122300, Potri.018G123200, Potri.018G124100, Potri.018G125200, Potri.018G125800, Potri.018G128400, Potri.018G128600, Potri.018G135100, Potri.018G137200, Potri.018G139100, Potri.018G140100, Potri.018G143800, Potri.018G146000, Potri.018G148400,
Potri.018G148900, Potri.018G151200, Potri.018G151300, Potri.018G151600, Potri.019G000100, Potri.019G000200, Potri.019G001400, Potri.019G002300, Potri.019G004000, Potri.019G004600, Potri.019G006400, Potri.019G007400, Potri.019G010000, Potri.019G010400, Potri.019G012400, Potri.019G012600, Potri.019G012700, Potri.019G012900, Potri.019G013000, Potri.019G014400, Potri.019G017900, Potri.019G019200, Potri.019G020900, Potri.019G022500, Potri.019G023000,
Potri.019G023300, Potri.019G023800, Potri.019G025700, Potri.019G028900, Potri.019G030000, Potri.019G032100, Potri.019G037000, Potri.019G038300, Potri.019G039900, Potri.019G044700, Potri.019G044800, Potri.019G047100, Potri.019G049900, Potri.019G050000, Potri.019G052400, Potri.019G056300, Potri.019G062200, Potri.019G062300, Potri.019G065500, Potri.019G066800, Potri.019G066900, Potri.019G067000, Potri.019G067600, Potri.019G069900, Potri.019G076200,
Potri.019G084100, Potri.019G086100, Potri.019G086300, Potri.019G087800, Potri.019G088700, Potri.019G089100, Potri.019G089300, Potri.019G093700, Potri.019G094400, Potri.019G094500, Potri.019G095100, Potri.019G097700, Potri.019G097800, Potri.019G098600, Potri.019G098900, Potri.019G100600, Potri.019G105200, Potri.019G107100, Potri.019G107300, Potri.019G108300, Potri.019G108600, Potri.019G108800, Potri.019G111300, Potri.019G112600, Potri.019G113800,
Potri.019G114100, Potri.019G114300, Potri.019G114800, Potri.019G115400, Potri.019G118300, Potri.019G121600, Potri.019G127000, Potri.019G127700, Potri.019G128000, Potri.019G128100, Potri.019G129000, Potri.019G129800, Potri.019G131200, Potri.019G132200, Potri.019G132400, Potri.019G132900, Potri.T002500, Potri.T002800, Potri.T003100, Potri.T003500, Potri.T007900, Potri.T009300, Potri.T012400, Potri.T015200, Potri.T015600,
Potri.T016600, Potri.T022000, Potri.T022800, Potri.T024200, Potri.T024600, Potri.T024800, Potri.T026400, Potri.T028500, Potri.T028700, Potri.T029200, Potri.T029900, Potri.T030100, Potri.T031800, Potri.T033900, Potri.T034100, Potri.T036000, Potri.T036100, Potri.T036600, Potri.T037000, Potri.T039400, Potri.T039700, Potri.T039900, Potri.T042600, Potri.T044000, Potri.T046700,
Potri.T047000, Potri.T049900, Potri.T052500, Potri.T053500, Potri.T054900, Potri.T056600, Potri.T057300, Potri.T061500, Potri.T061700, Potri.T063300, Potri.T063600, Potri.T068300, Potri.T069100, Potri.T070200, Potri.T072800, Potri.T073700, Potri.T074300, Potri.T075500, Potri.T076000, Potri.T076600, Potri.T077100, Potri.T077400, Potri.T082600, Potri.T084300, Potri.T090000,
Potri.T091200, Potri.T091500, Potri.T092600, Potri.T092800, Potri.T094400, Potri.T095500, Potri.T096400, Potri.T099000, Potri.T100900, Potri.T101800, Potri.T102300, Potri.T103400, Potri.T104700, Potri.T108900, Potri.T109300, Potri.T109400, Potri.T109800, Potri.T110200, Potri.T111200, Potri.T112900, Potri.T113200, Potri.T113400, Potri.T115500, Potri.T115700, Potri.T116100,
Potri.T116900, Potri.T117000, Potri.T117600, Potri.T117800, Potri.T118400, Potri.T118500, Potri.T121300, Potri.T124000, Potri.T125100, Potri.T125200, Potri.T128500, Potri.T129900, Potri.T132400, Potri.T135400, Potri.T141100, Potri.T141400, Potri.T144400, Potri.T145700, Potri.T146200, Potri.T147800, Potri.T149200, Potri.T151200, Potri.T153300, Potri.T157700, Potri.T164500,
Potri.T164800, Potri.T164900, Potri.T165500, Potri.T166500, Potri.T169100, Potri.T169200, Potri.T169300, Potri.T171600, Potri.T172100, Potri.T172200, Potri.T175500, Potri.T178500, Potri.T181200, Potri.T181800, Potri.T181900, Potri.T182100
